A KEGG organism pathway
Organism: Rattus norvegicus (rat) (Eukaryotes > Animals > Mammals > Rodents)
Genes are placed on KEGG's reference pathway by orthology. The organism may not use every step.

[Genes]
Dag1 (114489): dystroglycan precursor [K06265]
Tfrc (64678): transferrin receptor protein 1 [K06503]
Lamp2 (24944): lysosome-associated membrane glycoprotein 2 precursor [K06528]
Lamp1 (25328): lysosome-associated membrane glycoprotein 1 precursor [K06528]
Cd209fl1 (100363064): CD209 antigen-like protein E [K06563]
Cd209a (288375): CD209a antigen [K06563]
Clec4m (288378): CD209b antigen [K06563]
Cd209cl2 (288386): CD209 antigen-like protein C [K06563]
Cd209l1 (304197): CD209 antigen-like protein E [K06563]
Cd209d (363856): CD209 molecule [K06563]
Cd209e (501797): CD209 antigen-like protein E [K06563]
Cd209f (688750): CD209 antigen-like protein 2 isoform X1 [K06563]
Cd209al3 (688858): CD209 antigen-like protein E [K06563]
Cd209c (688951): CD209 antigen-like protein C [K06563]
Nrp2 (81527): neuropilin-2 precursor [K06819]
Myh11 (24582): myosin-11 [K10352]
Myh9 (25745): myosin-9 [K10352]
Myh14 (308572): myosin-14 [K10352]
Myh10 (79433): myosin-10 [K10352]
Pcdh20 (306081): protocadherin-20 [K16498]
Pcdh9 (306091): protocadherin-9 precursor [K16498]
Pcdh1 (307481): protocadherin-1 precursor [K16498]
Pcdh11x (317204): protocadherin-11 X-linked precursor [K16498]
Pcdh7 (360942): protocadherin-7 isoform 1 precursor [K16498]

Name of this pathway: Virion - Lassa virus and SFTS virus - Rattus norvegicus (rat)
KEGG pathway rno03273
Class: Genetic Information Processing > Information processing in viruses
